EPH-Ephrin signaling

Organism: Danio rerio
Source: Reactome R-DRE-2682334; GO: ephrin receptor signaling pathway (GO:0048013)

Inferred computationally, by protein orthology, from the curated human pathway; names of forms and residue numbers follow that pathway's proteins.

Evidence (PubMed): 17299456, 15223333, 14699416, 17143272, 11136979, 12496762, 18281458, 22120527

Parent pathway: Axon guidance
Child pathways:
- Ephrin signaling
- EPHA-mediated growth cone collapse
- EPHB-mediated forward signaling
- EPH-ephrin mediated repulsion of cells

Steps in order:

Step 1. EPHAs bind EFNAs
EFNAs + EPHAs -> EPHAs:EFNAs
Takes place in: plasma membrane
Where:
  EFNAs = any of efna1b, EFNA2 (efna2a), efna3b, efna5b
  EPHAs = any of EPHA2 (epha2b), EPHA4 (epha4l), EPHA5 (unm_sa34860), F6P3V1, EPHA7, Homologues of EPHA1
  Homologues of EPHA1 = any of EPHA1 (ek1), EPHA1 (epha4a), EPHA1 (epha4b)
  EPHAs:EFNAs = complex of EFNAs, EPHAs
Evidence (PubMed): 12495863, 19525919, 11780069, 17928214
Next: step 3

Step 2. EPHBs bind EFNBs
EPHBs + EFNBs -> EPHBs:EFNBs
Takes place in: plasma membrane
Where:
  EPHBs = any of EPHB2 (ephb2b), EPHB4 (ephb4a), EPHB6 (ephb2b)
  EFNBs = any of EFNB1, Homologues of EFNB2, efnb3b
  Homologues of EFNB2 = any of efnb2a, efnb2b
  EPHBs:EFNBs = complex of EPHBs, EFNBs
Evidence (PubMed): 12495863, 11780069, 17928214
Next: step 3

Step 3. EPH:EFN dimers tetramerise
2 EPHAs:EFNAs,EPHBs:EFNBs -> EPH-EFN dimers
Takes place in: plasma membrane
Where:
  EPHAs:EFNAs,EPHBs:EFNBs = any of EPHAs:EFNAs, EPHBs:EFNBs
  EPH-EFN dimers = any of EPHA:EFNA dimers, EPHB:EFNB dimers
  EPHA:EFNA dimers = complex of 2 EPHAs:EFNAs
  EPHB:EFNB dimers = complex of 2 EPHBs:EFNBs
Evidence (PubMed): 12495863, 11780069
Next: step 4

Step 4. EPH:EFN tetramers oligomerise
EPH-EFN dimers + 3 EPHAs:EFNAs,EPHBs:EFNBs -> EPH-ephrin oligomers
Takes place in: plasma membrane
Where:
  EPH-ephrin oligomers = any of EPHA:EFNA oligomers, EPHB:EFNB oligomers
Evidence (PubMed): 9499402, 17322526, 7973638
Next: step 5

Step 5. EPH receptors autophosphorylate
EPH-ephrin oligomers [plasma membrane] + 2 ATP [cytosol] -> p-EPH:ephrin oligomers [plasma membrane] + 2 ADP [cytosol]
Enzyme or catalyst: EPH-ephrin oligomers [plasma membrane], protein tyrosine kinase activity (EC 2.7.10.2)
Where:
  p-EPH:ephrin oligomers = any of p-EPHA:EFNA oligomers, p-EPHB:EFNB oligomers
Evidence (PubMed): 9233798, 8622893, 10848605
Leads on, in another pathway, to: EPHB2 binds KALRN (in EPHB-mediated forward signaling); p-EPHB phosphorylates SDC2 (in EPHB-mediated forward signaling)

Members (sub-pathways included) (59): A3QJU6, E7FBR4, F6P3V1, actb1, actb2, actr2a, actr2b, actr3, aph1b, arpc1a, arpc1b, arpc2, arpc3, arpc4l, arpc5b, efna1b, efna2a, efna3b, efna5b, efnb1, efnb2a, efnb2b, efnb3b, ek1, epha2b, epha4a, epha4b, epha4l, epha7, ephb2b, ephb4a, fynb, git1, grin1b, grin2bb, hrasb, kalrnb, mmp2, mmp9, myl12.2, nck2a, nck2b, ncstn, ngef, pak2a, psen1, psen2, psenen, rac1a, rasa1a, rhoac, rock2a, sdc2, sdcbp, src, unm_sa34860, wasla, yes1, zgc:114200